Transport in Azorhizobium doebereinerae UFLA1 100
Subsystem of EMBL GEMs Azorhizobium doebereinerae UFLA1 100, a genome-scale metabolic model of Azorhizobium doebereinerae UFLA1 100. It holds 78 reactions and 88 genes.
The model file names no subsystems; reactions are grouped by the subsystem or pathway that their identifiers have in BiGG, VMH, KEGG or MetaCyc, so a group may be only a fragment of its pathway.

1. L-alanine transport via ABC system (ALAabc)
   ATP [cytosol] + H2O [cytosol] + L-Alanine [extracellular space] => ADP [cytosol] + L-Alanine [cytosol] + H+ [cytosol] + Phosphate [cytosol]
   Genes: WP_029003796.1 and WP_029005107.1 and WP_029005110.1 and WP_029005111.1 and WP_035715700.1

2. L-arabinose transport via proton symport (ARBt2r)
   L-Arabinose [extracellular space] + H+ [extracellular space] <=> L-Arabinose [cytosol] + H+ [cytosol]
   Genes: WP_029002527.1 or WP_084539907.1

3. L-aspartate transport via ABC system (ASPabc), EC 3.6.3.21
   ATP [cytosol] + H2O [cytosol] + L-Aspartate [extracellular space] => ADP [cytosol] + L-Aspartate [cytosol] + H+ [cytosol] + Phosphate [cytosol]
   Genes: WP_029002971.1 and WP_029003803.1 and WP_029003804.1 and WP_029003805.1

4. Butanesulfonate transport via ABC system (BUTSabc)
   ATP [cytosol] + H2O [cytosol] + Butanesulfonate [extracellular space] => ADP [cytosol] + H+ [cytosol] + Phosphate [cytosol] + Butanesulfonate [cytosol]
   Genes: WP_029003014.1 and WP_035713824.1 and WP_084539673.1

5. Calcium transport inout via proton antiporter (CAt4)
   Calcium [cytosol] + H+ [extracellular space] <=> H+ [cytosol] + Calcium [extracellular space]
   Genes: WP_084539949.1

6. Cadmium transport out via ABC system (CD2abc1), EC 3.6.3.46
   ATP [cytosol] + Cadmium [cytosol] + H2O [cytosol] => ADP [cytosol] + H+ [cytosol] + Phosphate [cytosol] + Cadmium [extracellular space]
   Genes: WP_051356558.1

7. Cadminum transport out via antiport (CD2t4)
   Cadmium [cytosol] + H+ [extracellular space] + Potassium [extracellular space] => H+ [cytosol] + Potassium [cytosol] + Cadmium [extracellular space]
   Genes: WP_084540083.1

8. Choline sulfate transport in via ABC system (CHOLSabc_1)
   ATP [cytosol] + H2O [cytosol] + Choline sulfate [extracellular space] => ADP [cytosol] + H+ [cytosol] + Phosphate [cytosol] + Choline sulfate [cytosol]

9. Citrate transport in via Ni complex (CITt12)
   Citrate [extracellular space] + H+ [extracellular space] + Nickel [extracellular space] => Citrate [cytosol] + H+ [cytosol] + Nickel [cytosol]

10. Chromate transport out via proton antiport (CRO4t3)
   H+ [extracellular space] + Chromate [cytosol] => H+ [cytosol] + Chromate [extracellular space]
   Genes: WP_035713193.1 or WP_084540005.1

11. Cytosine transport in via proton symport (CSNt2)
   Cytosine [extracellular space] + H+ [extracellular space] => Cytosine [cytosol] + H+ [cytosol]
   Genes: WP_029005024.1

12. Diacetyl transport out via proton antiport (DACTt3)
   H+ [extracellular space] + Diacetyl [cytosol] => H+ [cytosol] + Diacetyl [extracellular space]

13. Dextrin transport in via proton symport (DEXTRINt2)
   H+ [extracellular space] + Dextrin [extracellular space] => H+ [cytosol] + Dextrin [cytosol]

14. Ethanesulfonate transport via ABC system (ETHSabc)
   ATP [cytosol] + H2O [cytosol] + Ethanesulfonate [extracellular space] => ADP [cytosol] + H+ [cytosol] + Phosphate [cytosol] + Ethanesulfonate [cytosol]
   Genes: WP_029003014.1 and WP_035713824.1 and WP_084539673.1

15. Iron (II) transport via ABC system (FE2abc)
   ATP [cytosol] + H2O [cytosol] + Fe2+ [extracellular space] => ADP [cytosol] + Fe2+ [cytosol] + H+ [cytosol] + Phosphate [cytosol]
   Genes: WP_029003932.1 or (WP_051356367.1 and WP_084539611.1)

16. Iron (III) transport via ABC system (FE3abc), EC 3.6.3.30
   ATP [cytosol] + H2O [cytosol] + Fe3+ [extracellular space] => ADP [cytosol] + Fe3+ [cytosol] + H+ [cytosol] + Phosphate [cytosol]
   Genes: WP_051356367.1 and WP_084539611.1

17. Ferric iron uptake, plasma membrane (FE3t)
   Fe3+ [extracellular space] => Fe3+ [cytosol]
   Genes: WP_029003529.1

18. Folate transport via proton simport (FOLt)
   H+ [extracellular space] + Folate [extracellular space] <=> H+ [cytosol] + Folate [cytosol]

19. D-fructose transport via PEP:Pyr PTS (FRUpts)
   Phosphoenolpyruvate [cytosol] + D-Fructose [extracellular space] => D-Fructose 1-phosphate [cytosol] + Pyruvate [cytosol]
   Genes: WP_029004000.1 or (WP_029003497.1 and WP_029004000.1 and WP_084539980.1)

20. Fumarate reversible transport via symport (FUMt2r)
   Fumarate [extracellular space] + H+ [extracellular space] <=> Fumarate [cytosol] + H+ [cytosol]
   Genes: WP_029003301.1 or WP_029004051.1

21. D-galactonate transport via proton symport, reversible (GALCTNt2r)
   D-Galactonate [extracellular space] + H+ [extracellular space] <=> D-Galactonate [cytosol] + H+ [cytosol]

22. Galactarate transport in via proton symport (GALCTRt2)
   H+ [extracellular space] + D Galactarate [extracellular space] => H+ [cytosol] + D Galactarate [cytosol]
   Genes: WP_029002633.1

23. D galactose transport in via proton symport (GALt2)
   D-Galactose [extracellular space] + H+ [extracellular space] => D-Galactose [cytosol] + H+ [cytosol]
   Genes: WP_029002527.1 or WP_084539680.1 or WP_084539763.1

24. D-galacturonate transport via proton symport, reversible (GALURt2r)
   D-Galacturonate [extracellular space] + H+ [extracellular space] <=> D-Galacturonate [cytosol] + H+ [cytosol]
   Genes: WP_029006550.1

25. D-glucose transport via ABC system (GLCabc), EC 3.6.3.17
   ATP [cytosol] + H2O [cytosol] + D-Glucose [extracellular space] => ADP [cytosol] + D-Glucose [cytosol] + H+ [cytosol] + Phosphate [cytosol]
   Genes: WP_029004083.1 and WP_029004084.1 and WP_035713417.1

26. D-glucuronate transport via proton symport, reversible (GLCURt2r)
   D-Glucuronate [extracellular space] + H+ [extracellular space] <=> D-Glucuronate [cytosol] + H+ [cytosol]
   Genes: WP_029006550.1

27. L-glutamine transport via ABC system (GLNabc), EC 3.6.3.21
   ATP [cytosol] + H2O [cytosol] + L-Glutamine [extracellular space] => ADP [cytosol] + L-Glutamine [cytosol] + H+ [cytosol] + Phosphate [cytosol]
   Genes: (WP_029002991.1 and WP_029003563.1 and WP_051356481.1) or (WP_029002574.1 and WP_029003059.1 and WP_029003561.1 and WP_029004398.1)

28. L-glutamate transport via ABC system (GLUabc), EC 3.6.3.21
   ATP [cytosol] + H2O [cytosol] + L-Glutamate [extracellular space] => ADP [cytosol] + L-Glutamate [cytosol] + H+ [cytosol] + Phosphate [cytosol]
   Genes: (WP_029003058.1 and WP_029005919.1) or (WP_029002971.1 and WP_029003803.1 and WP_029003804.1 and WP_029003805.1)

29. Glycine transport via ABC system (GLYabcpp)
   ATP [cytosol] + H2O [cytosol] + Glycine [periplasm] => ADP [cytosol] + Glycine [cytosol] + H+ [cytosol] + Phosphate [cytosol]
   Genes: WP_029004588.1 and WP_029004589.1 and WP_029004590.1 and WP_029004591.1

30. Glycine betaine transport via proton symport, reversible (GLYBt2r)
   Glycine betaine [extracellular space] + H+ [extracellular space] <=> Glycine betaine [cytosol] + H+ [cytosol]

31. Sn-Glycerol 3-phosphate transport via ABC system (GLYC3Pabc), EC 3.6.3.20
   ATP [cytosol] + H2O [cytosol] + Glycerol 3-phosphate [extracellular space] => ADP [cytosol] + Glycerol 3-phosphate [cytosol] + H+ [cytosol] + Phosphate [cytosol]
   Genes: WP_029003570.1 and WP_029003571.1 and WP_029004081.1 and WP_035714388.1

32. Glycerol transport via uniport (facilitated diffusion) (GLYCt1)
   Glycerol [extracellular space] => Glycerol [cytosol]
   Genes: WP_029003115.1

33. Hexadecanoate transport via proton symport (HDCAt2)
   H+ [extracellular space] + Hexadecanoate (n-C16:0) [extracellular space] => H+ [cytosol] + Hexadecanoate (n-C16:0) [cytosol]
   Genes: WP_084539774.1

34. Hexadecanoate transport via proton symport (HDCAt2pp)
   H+ [periplasm] + Hexadecanoate (n-C16:0) [periplasm] => H+ [cytosol] + Hexadecanoate (n-C16:0) [cytosol]
   Genes: WP_084539774.1

35. Hexanesulfonate transport via ABC system (HEXSabc)
   ATP [cytosol] + H2O [cytosol] + Hexanesulfonate [extracellular space] => ADP [cytosol] + H+ [cytosol] + Phosphate [cytosol] + Hexanesulfonate [cytosol]
   Genes: WP_029003014.1 and WP_035713824.1 and WP_084539673.1

36. Mercury transport (HGt)
   Hg2+ [extracellular space] <=> Hg2+ [cytosol]

37. L-isoleucine transport via ABC system (ILEabc)
   ATP [cytosol] + H2O [cytosol] + L-Isoleucine [extracellular space] => ADP [cytosol] + H+ [cytosol] + L-Isoleucine [cytosol] + Phosphate [cytosol]
   Genes: WP_029003796.1 and WP_029005107.1 and WP_029005110.1 and WP_029005111.1 and WP_035715700.1

38. Isethionate transport via ABC system (ISTNTabc)
   ATP [cytosol] + H2O [cytosol] + Isethionate [extracellular space] => ADP [cytosol] + H+ [cytosol] + Phosphate [cytosol] + Isethionate [cytosol]
   Genes: WP_029003014.1 and WP_035713824.1 and WP_084539673.1

39. Potassium ABC transporter (Kabc), EC 3.6.3.12
   ATP [cytosol] + H2O [cytosol] + Potassium [extracellular space] => ADP [cytosol] + H+ [cytosol] + Potassium [cytosol] + Phosphate [cytosol]
   Genes: WP_029004609.1 and WP_029004610.1 and WP_029004611.1

40. Potassium transport via uniport (facilitated diffusion) (Kt1)
   Potassium [extracellular space] => Potassium [cytosol]
   Genes: WP_029006162.1

41. Cysteate transport via ABC system (LCYSTabc)
   ATP [cytosol] + H2O [cytosol] + L-Cysteate [extracellular space] => ADP [cytosol] + H+ [cytosol] + Phosphate [cytosol] + L-Cysteate [cytosol]
   Genes: WP_029003014.1 and WP_035713824.1 and WP_084539673.1

42. L-leucine transport via ABC system (LEUabc)
   ATP [cytosol] + H2O [cytosol] + L-Leucine [extracellular space] => ADP [cytosol] + H+ [cytosol] + L-Leucine [cytosol] + Phosphate [cytosol]
   Genes: WP_029003796.1 and WP_029005107.1 and WP_029005110.1 and WP_029005111.1 and WP_035715700.1

43. L lysine transport out via proton antiport reversible (LYSt3r)
   L-Lysine [cytosol] + H+ [extracellular space] => H+ [cytosol] + L-Lysine [extracellular space]
   Genes: WP_029005673.1

44. L malate reversible transport via proton symport (MALt2r)
   H+ [extracellular space] + L-Malate [extracellular space] <=> H+ [cytosol] + L-Malate [cytosol]
   Genes: WP_029003301.1 or WP_029004051.1

45. Malate transport via diffusion (periplasm to cytosol) (MALtpp)
   H+ [periplasm] + L-Malate [periplasm] <=> H+ [cytosol] + L-Malate [cytosol]

46. Maltose transport via ABC system (MALTabc), EC 3.6.3.19
   ATP [cytosol] + H2O [cytosol] + Maltose [extracellular space] => ADP [cytosol] + H+ [cytosol] + Maltose [cytosol] + Phosphate [cytosol]
   Genes: WP_029004083.1 and WP_029004084.1 and WP_035713417.1

47. MALTHPabc
   ATP [cytosol] + H2O [cytosol] + Maltoheptaose [extracellular space] => ADP [cytosol] + H+ [cytosol] + Maltoheptaose [cytosol] + Phosphate [cytosol]
   Genes: WP_029004083.1 and WP_029004084.1 and WP_035713417.1

48. L-methionine transport via ABC system (METabc)
   ATP [cytosol] + H2O [cytosol] + L-Methionine [extracellular space] => ADP [cytosol] + H+ [cytosol] + L-Methionine [cytosol] + Phosphate [cytosol]
   Genes: WP_029006349.1 and WP_029006350.1 and WP_084540110.1

49. Magnesium transport via ABC system (MG2abc), EC 3.6.3.2
   ATP [cytosol] + H2O [cytosol] + Magnesium [extracellular space] => ADP [cytosol] + H+ [cytosol] + Magnesium [cytosol] + Phosphate [cytosol]
   Genes: WP_084539773.1

50. Magnesium transport in/out via permease (no H+) (MGt5)
   Magnesium [extracellular space] => Magnesium [cytosol]
   Genes: WP_029004517.1 or WP_035713522.1 or WP_035713546.1

51. Manganese transport in via proton symport (MNt2)
   H+ [extracellular space] + Mn2+ [extracellular space] => H+ [cytosol] + Mn2+ [cytosol]
   Genes: WP_029004692.1 or WP_084539586.1

52. Methanesulfonate transport via ABC system (MSO3abc)
   ATP [cytosol] + H2O [cytosol] + Methanesulfonate [extracellular space] => ADP [cytosol] + H+ [cytosol] + Methanesulfonate [cytosol] + Phosphate [cytosol]
   Genes: WP_029003014.1 and WP_035713824.1 and WP_084539673.1

53. O-antigen unit (O5) translocase (OAO5t3pp)
   H+ [periplasm] + Undecaprenyl diphosphate galactose-rhamnose-mannose-abequose-acetyl [cytosol] => H+ [cytosol] + Undecaprenyl diphosphate galactose-rhamnose-mannose-abequose-acetyl [periplasm]

54. O-antigen unit (O5) translocase (OAO5t3ex)
   Undecaprenyl diphosphate galactose-rhamnose-mannose-abequose-acetyl [periplasm] => Undecaprenyl diphosphate galactose-rhamnose-mannose-abequose-acetyl [extracellular space]

55. Octadecanoate transport via proton symport (OCDCAt2)
   H+ [extracellular space] + Octadecanoate (n-C18:0) [extracellular space] => H+ [cytosol] + Octadecanoate (n-C18:0) [cytosol]
   Genes: WP_084539774.1

56. PACt2r
   H+ [extracellular space] + Phenylacetic acid [extracellular space] <=> H+ [cytosol] + Phenylacetic acid [cytosol]

57. Pdima translocase (PDIMAT)
   Phthiocerol dimycocerosate A (Mtb) [cytosol] => Phthiocerol dimycocerosate A (Mtb) [extracellular space]

58. Phosphate transport via ABC system (PIabc), EC 3.6.3.27
   ATP [cytosol] + H2O [cytosol] + Phosphate [extracellular space] => ADP [cytosol] + H+ [cytosol] + 2 Phosphate [cytosol]
   Genes: WP_029005505.1 and WP_029005507.1 and WP_051357037.1 and WP_084539985.1

59. Phosphate transport in/out via three Na+ symporter (PIt7)
   3 Sodium [extracellular space] + Phosphate [extracellular space] => 3 Sodium [cytosol] + Phosphate [cytosol]
   Genes: WP_029002369.1 or WP_029003793.1

60. Putrescine transport via ABC system (PTRCabc), EC 3.6.3.31
   ATP [cytosol] + H2O [cytosol] + Putrescine [extracellular space] => ADP [cytosol] + H+ [cytosol] + Phosphate [cytosol] + Putrescine [cytosol]
   Genes: WP_029004278.1 and WP_029004280.1 and WP_029006017.1 and WP_084539822.1

61. Agmatine/putrescine antiporter (periplasm) (AGMPTRCtpp)
   Putrescine [cytosol] + Agmatine [periplasm] <=> Agmatine [cytosol] + Putrescine [periplasm]
   Genes: WP_029005704.1

62. D-ribose transport via ABC system (RIBabc), EC 3.6.3.17
   ATP [cytosol] + H2O [cytosol] + D-Ribose [extracellular space] => ADP [cytosol] + H+ [cytosol] + Phosphate [cytosol] + D-Ribose [cytosol]
   Genes: WP_029004083.1 and WP_029004084.1 and WP_035713417.1

63. SKMt2
   H+ [extracellular space] + Shikimate [extracellular space] <=> H+ [cytosol] + Shikimate [cytosol]
   Genes: WP_051356548.1

64. Sulfate transport in via proton symport (SO4t2)
   H+ [extracellular space] + Sulfate [extracellular space] => H+ [cytosol] + Sulfate [cytosol]
   Genes: WP_029004719.1

65. Sulfur diffusion (St)
   Sulfur [extracellular space] <=> Sulfur [cytosol]
   Genes: none (spontaneous)

66. Sulfoacetate transport via ABC system (SULAabc)
   ATP [cytosol] + H2O [cytosol] + Sulfoacetate [extracellular space] => ADP [cytosol] + H+ [cytosol] + Phosphate [cytosol] + Sulfoacetate [cytosol]
   Genes: WP_029003014.1 and WP_035713824.1 and WP_084539673.1

67. Sulfate transport via ABC system (SULabc), EC 3.6.3.25
   ATP [cytosol] + H2O [cytosol] + Sulfate [extracellular space] => ADP [cytosol] + H+ [cytosol] + Phosphate [cytosol] + Sulfate [cytosol]
   Genes: WP_029004988.1 and WP_029005077.1 and WP_029005078.1 and WP_084539797.1

68. Taurine transport via ABC system (TAURabc), EC 3.6.3.36
   ATP [cytosol] + H2O [cytosol] + Taurine [extracellular space] => ADP [cytosol] + H+ [cytosol] + Phosphate [cytosol] + Taurine [cytosol]
   Genes: WP_029003014.1 and WP_035713824.1 and WP_084539673.1

69. Trehalose  transport via ABC system (TREabc)
   ATP [cytosol] + H2O [cytosol] + Trehalose [extracellular space] => ADP [cytosol] + H+ [cytosol] + Phosphate [cytosol] + Trehalose [cytosol]
   Genes: WP_029004083.1 and WP_029004084.1 and WP_035713417.1

70. Thiosulfate transport via ABC system (TSULabc), EC 3.6.3.25
   ATP [cytosol] + H2O [cytosol] + Thiosulfate [extracellular space] => ADP [cytosol] + H+ [cytosol] + Phosphate [cytosol] + Thiosulfate [cytosol]
   Genes: (WP_029004988.1 and WP_029005077.1 and WP_029005078.1 and WP_051356946.1) or (WP_029004988.1 and WP_029005077.1 and WP_029005078.1 and WP_084539797.1)

71. Tetradecanoate transport via proton symport (TTDCAt2)
   H+ [extracellular space] + Tetradecanoate (n-C14:0) [extracellular space] => H+ [cytosol] + Tetradecanoate (n-C14:0) [cytosol]
   Genes: WP_084539774.1

72. Urate permease (URATEt_1)
   H+ [extracellular space] + Urate [extracellular space] <=> H+ [cytosol] + Urate [cytosol]
   Genes: WP_035715461.1

73. L-valine transport via ABC system (VALabc)
   ATP [cytosol] + H2O [cytosol] + L-Valine [extracellular space] => ADP [cytosol] + H+ [cytosol] + Phosphate [cytosol] + L-Valine [cytosol]
   Genes: WP_029003796.1 and WP_029005107.1 and WP_029005110.1 and WP_029005111.1 and WP_035715700.1

74. Xanthine transport in via proton symport (XANt2)
   H+ [extracellular space] + Xanthine [extracellular space] => H+ [cytosol] + Xanthine [cytosol]
   Genes: WP_035715461.1

75. Citrate transport in via Zn complex (CITt15)
   Citrate [extracellular space] + H+ [extracellular space] + Zinc [extracellular space] => Citrate [cytosol] + H+ [cytosol] + Zinc [cytosol]

76. Zinc transport out via antiport (ZN2t4)
   Zinc [cytosol] + H+ [extracellular space] + Potassium [extracellular space] => H+ [cytosol] + Potassium [cytosol] + Zinc [extracellular space]
   Genes: WP_084540083.1

77. Copper transport via ABC system (Cuabc), EC 3.6.3.4
   ATP [cytosol] + H2O [cytosol] + Cu2+ [extracellular space] => ADP [cytosol] + Cu2+ [cytosol] + H+ [cytosol] + Phosphate [cytosol]

78. Copper export via ATPase (Cut1), EC 3.6.3.4
   ATP [cytosol] + Cu2+ [cytosol] + H2O [cytosol] => ADP [cytosol] + H+ [cytosol] + Phosphate [cytosol] + Cu2+ [extracellular space]
   Genes: WP_051356558.1

Genes: WP_029005704.1, WP_029003796.1, WP_029005107.1, WP_029005110.1, WP_029005111.1, WP_035715700.1, WP_029002527.1, WP_084539907.1, WP_029002971.1, WP_029003803.1, WP_029003804.1, WP_029003805.1, WP_029003014.1, WP_035713824.1, WP_084539673.1, WP_084539949.1, WP_051356558.1, WP_084540083.1, WP_035713193.1, WP_084540005.1, WP_029005024.1, WP_029003932.1, WP_051356367.1, WP_084539611.1, WP_029003529.1, WP_029004000.1, WP_029003497.1, WP_084539980.1, WP_029003301.1, WP_029004051.1, WP_029002633.1, WP_084539680.1, WP_084539763.1, WP_029006550.1, WP_029004083.1, WP_029004084.1, WP_035713417.1, WP_029002991.1, WP_029003563.1, WP_051356481.1, WP_029002574.1, WP_029003059.1, WP_029003561.1, WP_029004398.1, WP_029003058.1, WP_029005919.1, WP_029004588.1, WP_029004589.1, WP_029004590.1, WP_029004591.1, WP_029003570.1, WP_029003571.1, WP_029004081.1, WP_035714388.1, WP_029003115.1, WP_084539774.1, WP_029004609.1, WP_029004610.1, WP_029004611.1, WP_029006162.1, WP_029005673.1, WP_029006349.1, WP_029006350.1, WP_084540110.1, WP_084539773.1, WP_029004517.1, WP_035713522.1, WP_035713546.1, WP_029004692.1, WP_084539586.1, WP_029005505.1, WP_029005507.1, WP_051357037.1, WP_084539985.1, WP_029002369.1, WP_029003793.1, WP_029004278.1, WP_029004280.1, WP_029006017.1, WP_084539822.1, WP_051356548.1, WP_029004719.1, WP_029004988.1, WP_029005077.1, WP_029005078.1, WP_084539797.1, WP_051356946.1, WP_035715461.1